Organism: Allobosea caraganae. Proteins placed by automatic annotation (unreviewed entries).

Sub-pathway: L-leucine from 3-methyl-2-oxobutanoate
Step 1 of 4: 2-isopropylmalate synthase (EC 2.3.3.13). Genes: leuA (DWE98_00965, A0A370LBG1)
  3-methyl-2-oxobutanoate + acetyl-CoA + H2O = (2S)-2-isopropylmalate + CoA + H(+) [RHEA:21524]
Step 2 of 4: 3-isopropylmalate dehydratase (EC 4.2.1.33). Genes: leuD (DWE98_27140, A0A370KY44), leuD (DWE98_26890, A0A370KYB3), leuC (DWE98_27135, A0A370KZ59), leuC (DWE98_26895, A0A370KZE0), leuC (DWE98_21895, A0A370L0R2), leuD (DWE98_21875, A0A370L0T2), leuD (DWE98_08900, A0A370L970), leuC (DWE98_08905, A0A370L996)
  (2R,3S)-3-isopropylmalate = (2S)-2-isopropylmalate [RHEA:32287]
Step 3 of 4: 3-isopropylmalate dehydrogenase (EC 1.1.1.85). Genes: leuB (DWE98_27145, A0A370KY31), leuB (DWE98_22085, A0A370L0X6)
  (2R,3S)-3-isopropylmalate + NAD(+) = 4-methyl-2-oxopentanoate + CO2 + NADH [RHEA:32271]
Step 4 of 4: branched-chain-amino-acid transaminase (EC 2.6.1.42). Genes: ilvE (DWE98_11190, A0A370L6C6)
  L-leucine + 2-oxoglutarate = 4-methyl-2-oxopentanoate + L-glutamate [RHEA:18321]
  L-valine + 2-oxoglutarate = 3-methyl-2-oxobutanoate + L-glutamate [RHEA:24813]
  L-isoleucine + 2-oxoglutarate = (S)-3-methyl-2-oxopentanoate + L-glutamate [RHEA:24801]

Pathway: L-leucine biosynthesis (amino-acid biosynthesis) in Allobosea caraganae.
